Organism: Oryza sativa Japonica Group
Source: MapMan bin assignment (MapMan store resource 541)

Genes assigned to this bin (1):
- LOC4346673 (mediator of RNA polymerase II transcription subunit 25)

MapMan bin: RNA biosynthesis > RNA polymerase II-dependent transcription > transcription co-activation > MEDIATOR complex > other components > component MED25
Identifier: 15.3.4.4.5.1
Parent bin: RNA biosynthesis > RNA polymerase II-dependent transcription > transcription co-activation > MEDIATOR complex > other components
